Organism: Streptomyces turgidiscabies Car8. Proteins placed by automatic annotation (unreviewed entries).

Sub-pathway: (R)-pantoate from 3-methyl-2-oxobutanoate
Step 1 of 2: 3-methyl-2-oxobutanoate hydroxymethyltransferase (EC 2.1.2.11). Genes: panB (STRTUCAR8_03161, L7EV59)
  (6R)-5,10-methylene-5,6,7,8-tetrahydrofolate + 3-methyl-2-oxobutanoate + H2O = 2-dehydropantoate + (6S)-5,6,7,8-tetrahydrofolate [RHEA:11824]
Step 2 of 2: 2-dehydropantoate 2-reductase (EC 1.1.1.169). Genes: STRTUCAR8_03410 (L7EVN6)
  (R)-pantoate + NADP(+) = 2-dehydropantoate + NADPH + H(+) [RHEA:16233]

Sub-pathway: beta-alanine from L-aspartate
Step 1 of 1: aspartate 1-decarboxylase (EC 4.1.1.11). Genes: panD (STRTUCAR8_09335, L7EXS8)
  L-aspartate + H(+) = beta-alanine + CO2 [RHEA:19497]

Sub-pathway: (R)-pantothenate from (R)-pantoate and beta-alanine
Step 1 of 1: pantoate--beta-alanine ligase (AMP-forming) (EC 6.3.2.1). Genes: panC (STRTUCAR8_04869, L7ES52)
  (R)-pantoate + beta-alanine + ATP = (R)-pantothenate + AMP + diphosphate + H(+) [RHEA:10912]

Pathway: (R)-pantothenate biosynthesis (cofactor biosynthesis) in Streptomyces turgidiscabies Car8.
